A KEGG organism pathway
Organism: Sporomusa acidovorans (Prokaryotes > Bacteria > other Bacillota > Sporomusa)
The steps and any description are KEGG's general ones. This genome's genes are matched to them by orthology.
Only part of this genome's gene assignments is listed here.

[Reactions]
Links (2R)-3-Sulfolactate and Pyruvate. (2R)-3-Sulfolactate <=> Pyruvate + HSO3- (R07633, EC 4.4.1.24). Catalysed by (2R)-sulfolactate sulfo-lyase subunit beta: suyB_3 (SPACI_037790).

This pathway is Sulfoquinovose metabolism - Sporomusa acidovorans.
KEGG pathway sacv00566
